Pyruvate fermentation to lactate in Enterococcus hirae ATCC 9790

Class: Fermentation. Proteins placed by automatic annotation (unreviewed entries).

Sub-pathway: (S)-lactate from pyruvate
Step 1 of 1: L-lactate dehydrogenase (EC 1.1.1.27). Genes: ldh (EHR_11930, I6S3H1), ldh (EHR_05760, I6SXE5)
  (S)-lactate + NAD(+) = pyruvate + NADH + H(+) [RHEA:23444]
